Acetyl-CoA biosynthesis in Tritonibacter horizontis

Class: Metabolic intermediate biosynthesis. Proteins placed by automatic annotation (unreviewed entries).

Sub-pathway: acetyl-CoA from acetate
Step 1 of 2: acetate kinase (EC 2.7.2.1). Genes: ackA (TRIHO_08660, A0A132C117)
  acetate + ATP = acetyl phosphate + ADP [RHEA:11352]
